Organism: Coffea canephora
Source: MapMan bin assignment (PLAZA 5.0)

Genes assigned to this bin (1):
- Cc05_g11670

MapMan bin: Protein homeostasis > ubiquitin-proteasome system > ubiquitin-fold protein conjugation > SUMO conjugation (sumoylation) > SUMO E3 ligase activities > E3 ligase (HPY2/NSE2)
Identifier: 19.2.2.2.4.2
Parent bin: Protein homeostasis > ubiquitin-proteasome system > ubiquitin-fold protein conjugation > SUMO conjugation (sumoylation) > SUMO E3 ligase activities
